Organism: Nocardiopsis dassonvillei subsp. dassonvillei DSM 43111. Proteins placed by automatic annotation (unreviewed entries).

Sub-pathway: N-formimidoyl-L-glutamate from L-histidine
Step 1 of 3: histidine ammonia-lyase (EC 4.3.1.3). Genes: Ndas_3001 (D7B1I5)
  L-histidine = trans-urocanate + NH4(+) [RHEA:21232]
Step 2 of 3: urocanate hydratase (EC 4.2.1.49). Genes: hutU (Ndas_3000, D7B1I4)
  4-imidazolone-5-propanoate = trans-urocanate + H2O [RHEA:13101]
Step 3 of 3: imidazolonepropionase (EC 3.5.2.7). Genes: hutI (Ndas_2997, D7B1I1)
  4-imidazolone-5-propanoate + H2O = N-formimidoyl-L-glutamate [RHEA:23660]

Pathway: L-histidine degradation into L-glutamate (amino-acid degradation) in Nocardiopsis dassonvillei subsp. dassonvillei DSM 43111.
